EMBL GEMs Thauera aminoaromatica S2: Central Metabolism
Organism: Thauera aminoaromatica S2
4 reactions and 5 genes.
The model file names no subsystems; reactions are grouped by the subsystem or pathway that their identifiers have in BiGG, VMH, KEGG or MetaCyc, so a group may be only a fragment of its pathway.

1. Glycerol-3-phosphate dehydrogenase (FAD), EC 1.1.99.5
   FAD + Glycerol 3-phosphate => Dihydroxyacetone phosphate + FADH2  (cytosol)
   Genes: WP_004308826.1 or WP_004317058.1

2. Inositol 2-dehydrogenase, EC 1.1.1.18
   Myo-Inositol + NAD+ => H+ + NADH + 2-Inosose  (cytosol)
   Genes: WP_004308824.1

3. 3-oxoacid CoA-transferase (Succinyl-CoA: acetoacetate), EC 2.8.3.5
   Acetoacetate + Succinyl-CoA => Acetoacetyl-CoA + Succinate  (cytosol)
   Genes: WP_004306966.1

4. Pyruvate,phosphate dikinase., EC 2.7.9.1
   ATP + Phosphate + Pyruvate => AMP + H+ + Phosphoenolpyruvate + Diphosphate  (cytosol)
   Genes: WP_004314855.1

Genes: WP_004308826.1, WP_004317058.1, WP_004308824.1, WP_004306966.1, WP_004314855.1